Lysine biosynthesis in Leptospira interrogans serovar Lai str 56601
Subsystem of EMBL GEMs Leptospira interrogans serovar Lai str 56601, a genome-scale metabolic model of Leptospira interrogans serovar Lai str 56601. It holds 3 reactions and 2 genes.
The model file names no subsystems; reactions are grouped by the subsystem or pathway that their identifiers have in BiGG, VMH, KEGG or MetaCyc, so a group may be only a fragment of its pathway.

reaction | equation | compartment | EC | gene rule | PMID
L-2,3,4,5-tetrahydrodipicolinate N2-acetyltransferase | Acetyl-CoA + H2O + 2,3,4,5-Tetrahydrodipicolinate -> Coenzyme A + N-Acetyl-L-2-amino-6-oxopimelate | cytosol | 2.3.1.89 | NP_713859.1 | -
E N-acetyl-L,L-diaminopimelate aminotransferase | L-Glutamate + N-Acetyl-L-2-amino-6-oxopimelate <-> 2-Oxoglutarate + N6-Acetyl-LL-2,6-diaminoheptanedioate | cytosol | 2.6.1.- | NP_712334.1 | -
N-acetyl-L,L-diaminopimelate deacetylase | H2O + N6-Acetyl-LL-2,6-diaminoheptanedioate <-> LL-2,6-Diaminoheptanedioate + Acetate | cytosol | 3.5.1.47 | - | -